Benzoate degradation - Mesorhizobium amorphae
KEGG pathway mamo00362
Organism: Mesorhizobium amorphae (Prokaryotes > Bacteria > Alphaproteobacteria > Mesorhizobium)
Genes are placed on KEGG's reference pathway by orthology. The organism may not use every step.
Class: Metabolism > Xenobiotics biodegradation and metabolism

## Reactions
* 2-Oxo-2,3-dihydrofuran-5-acetate => 3-Oxoadipate. 2-Oxo-2,3-dihydrofuran-5-acetate + H2O <=> 3-Oxoadipate (R02991, EC 3.1.1.24). Catalysed by 3-oxoadipate enol-lactonase: A6B35_23675, A6B35_09690, A6B35_32460.
* Catechol => 2-Hydroxymuconate semialdehyde. Catechol + Oxygen <=> 2-Hydroxymuconate semialdehyde (R00816, EC 1.13.11.2). Catalysed by catechol 2,3-dioxygenase: A6B35_25105; catechol 2,3-dioxygenase: A6B35_17900, A6B35_14825.
* 2-Hydroxymuconate <=> gamma-Oxalocrotonate (R03966, EC 5.3.2.6). Catalysed by 4-oxalocrotonate tautomerase: A6B35_02940, A6B35_24575, A6B35_13175, A6B35_31520.
* Benzene-1,2,4-triol => 3-Hydroxy-cis,cis-muconate. Benzene-1,2,4-triol + Oxygen <=> 3-Hydroxy-cis,cis-muconate (R04061, EC 1.13.11.37). Catalysed by hydroxyquinol 1,2-dioxygenase: A6B35_30250, A6B35_10150, A6B35_10200.
* 2-Maleylacetate => 3-Oxoadipate. 3-Oxoadipate + NAD+ <=> 2-Maleylacetate + NADH + H+ (R02988, EC 1.3.1.32). Catalysed by maleylacetate reductase: A6B35_10165, A6B35_30245.
* 3-Oxoadipyl-CoA => Succinyl-CoA + Acetyl-CoA. Succinyl-CoA + Acetyl-CoA <=> CoA + 3-Oxoadipyl-CoA (R00829, EC 2.3.1.174). Catalysed by 3-oxoadipyl-CoA thiolase: A6B35_32760, A6B35_23645.
* 2-Maleylacetate => 3-Oxoadipate. 3-Oxoadipate + NADP+ <=> 2-Maleylacetate + NADPH + H+ (R02989, EC 1.3.1.32). Catalysed by maleylacetate reductase: A6B35_10165, A6B35_30245.
* 3,4-Dihydroxybenzoate => 3-Carboxy-cis,cis-muconate. 3,4-Dihydroxybenzoate + Oxygen <=> 3-Carboxy-cis,cis-muconate (R01631, EC 1.13.11.3). Catalysed by protocatechuate 3,4-dioxygenase, alpha subunit: A6B35_23660; protocatechuate 3,4-dioxygenase, beta subunit: A6B35_23665.
* 3-Carboxy-cis,cis-muconate => 2-Carboxy-2,5-dihydro-5-oxofuran-2-acetate. 2-Carboxy-2,5-dihydro-5-oxofuran-2-acetate <=> 3-Carboxy-cis,cis-muconate (R03307, EC 5.5.1.2). Catalysed by 3-carboxy-cis,cis-muconate cycloisomerase: A6B35_23655.
* 2-Carboxy-2,5-dihydro-5-oxofuran-2-acetate <=> 2-Oxo-2,3-dihydrofuran-5-acetate. 2-Carboxy-2,5-dihydro-5-oxofuran-2-acetate <=> 2-Oxo-2,3-dihydrofuran-5-acetate + CO2 (R03470, EC 4.1.1.44). Catalysed by 4-carboxymuconolactone decarboxylase: A6B35_23670.
* Parapyruvate => Pyruvate. Parapyruvate <=> 2 Pyruvate (R00008, EC 4.1.3.17). Catalysed by 4-hydroxy-4-methyl-2-oxoglutarate aldolase: A6B35_25145.
* 4-Hydroxybenzoate <=> 3,4-Dihydroxybenzoate. 4-Hydroxybenzoate + Oxygen + NADPH + H+ <=> 3,4-Dihydroxybenzoate + NADP+ + H2O (R01298, EC 1.14.13.2). Catalysed by p-hydroxybenzoate 3-monooxygenase: A6B35_23650.
* 3-Hydroxypimeloyl-CoA => 3-Oxopimeloyl-CoA. 3-Hydroxypimeloyl-CoA + NAD+ <=> 3-Oxopimeloyl-CoA + NADH + H+ (R05305, EC 1.1.1.35). Catalysed by 3-hydroxyacyl-CoA dehydrogenase / enoyl-CoA hydratase / 3-hydroxybutyryl-CoA epimerase: A6B35_07885; 3-hydroxyacyl-CoA dehydrogenase: A6B35_02910, A6B35_32755.
* Glutaryl-CoA => Crotonoyl-CoA. Glutaryl-CoA + Electron-transferring flavoprotein <=> Crotonoyl-CoA + Reduced electron-transferring flavoprotein + CO2 (R02488, EC 1.3.8.6). Catalysed by glutaryl-CoA dehydrogenase: A6B35_27390.
* Crotonoyl-CoA => (S)-3-Hydroxybutanoyl-CoA. (S)-3-Hydroxybutanoyl-CoA <=> Crotonoyl-CoA + H2O (R03026, EC 4.2.1.17). Catalysed by enoyl-CoA hydratase: A6B35_07710; 3-hydroxyacyl-CoA dehydrogenase / enoyl-CoA hydratase / 3-hydroxybutyryl-CoA epimerase: A6B35_07885.
* (S)-3-Hydroxybutanoyl-CoA => Acetoacetyl-CoA. (S)-3-Hydroxybutanoyl-CoA + NADP+ <=> Acetoacetyl-CoA + NADPH + H+ (R01976, EC 1.1.1.157). Catalysed by 3-hydroxybutyryl-CoA dehydrogenase: A6B35_00480.
* Acetoacetyl-CoA => Acetyl-CoA. 2 Acetyl-CoA <=> CoA + Acetoacetyl-CoA (R00238, EC 2.3.1.9). Catalysed by acetyl-CoA C-acetyltransferase: A6B35_01725, A6B35_07880, A6B35_12360.
* 4-Methoxybenzoate => 4-Hydroxybenzoate. 4-Methoxybenzoate + Reduced acceptor + Oxygen <=> 4-Hydroxybenzoate + Formaldehyde + Acceptor + H2O (R01306, EC 1.14.99.15). Catalysed by 4-methoxybenzoate monooxygenase (O-demethylating): A6B35_30200.
* 2-Pyrone-4,6-dicarboxylate => (1E)-4-Oxobut-1-ene-1,2,4-tricarboxylate. 2-Pyrone-4,6-dicarboxylate + H2O <=> (1E)-4-Oxobut-1-ene-1,2,4-tricarboxylate (R04277, EC 3.1.1.57). Catalysed by 2-pyrone-4,6-dicarboxylate lactonase: A6B35_15240.
* (1E)-4-Oxobut-1-ene-1,2,4-tricarboxylate => 4-Carboxy-4-hydroxy-2-oxoadipate. 4-Carboxy-4-hydroxy-2-oxoadipate <=> (1E)-4-Oxobut-1-ene-1,2,4-tricarboxylate + H2O (R04478, EC 4.2.1.83). Catalysed by 4-oxalmesaconate hydratase: A6B35_25140.
* 4-Carboxy-4-hydroxy-2-oxoadipate <=> Oxaloacetate + Pyruvate (R00350, EC 4.1.3.17). Catalysed by 4-hydroxy-4-methyl-2-oxoglutarate aldolase: A6B35_25145.
* 3-Sulfocatechol => 2-Hydroxymuconate. 3-Sulfocatechol + Oxygen + H2O <=> 2-Hydroxymuconate + Sulfite (R07795, EC 1.13.11.2). Catalysed by catechol 2,3-dioxygenase: A6B35_25105; catechol 2,3-dioxygenase: A6B35_17900, A6B35_14825.
